Nucleotide metabolism > purines > ribonucleotide (RN) anabolism > aminoimidazole RN synthase
Pisum sativum, MapMan bin assignment (PLAZA 5.0)

Identifier: 6.1.1.5
Parent bin: Nucleotide metabolism > purines > ribonucleotide (RN) anabolism

Genes assigned to this bin (1):
- Psat7g045040
